Tetrahydrofolate biosynthesis in Asbolus verrucosus

Class: Cofactor biosynthesis. Proteins placed by automatic annotation (unreviewed entries).

Sub-pathway: 5,6,7,8-tetrahydrofolate from 7,8-dihydrofolate
Step 1 of 1: dihydrofolate reductase (EC 1.5.1.3). Genes: BDFB_013354 (A0A482VM31)
  (6S)-5,6,7,8-tetrahydrofolate + NADP(+) = 7,8-dihydrofolate + NADPH + H(+) [RHEA:15009]
